Organism: Carpinus fangiana
Source: MapMan bin assignment (PLAZA 5.0)

Genes assigned to this bin (1):
- Cfa000763

MapMan bin: Carbohydrate metabolism > nucleotide sugar biosynthesis > UDP-L-arabinose biosynthesis > UDP-D-xylose 4-epimerase
Identifier: 3.13.7.1
Parent bin: Carbohydrate metabolism > nucleotide sugar biosynthesis > UDP-L-arabinose biosynthesis
